Riboflavin metabolism - Engelhardtia mirabilis
KEGG pathway pbap00740
Organism: Engelhardtia mirabilis (Prokaryotes > Bacteria > Planctomycetota > Engelhardtia)
Projected from a reference pathway through KEGG orthologs, so not all of it need apply to this organism.
Only part of this genome's gene assignments is listed here.
Class: Metabolism > Metabolism of cofactors and vitamins

Riboflavin biosynthesis, plants and bacteria, GTP => riboflavin/FMN/FAD (module M00125, partly present):
(1) GTP => 2,5-Diamino-6-(5-phospho-D-ribosylamino)pyrimidin-4(3H)-one. GTP + 4 H2O <=> Formate + 2,5-Diamino-6-(5-phospho-D-ribosylamino)pyrimidin-4(3H)-one + 2 Orthophosphate (R00425, EC 3.5.4.25). Catalysed by 3,4-dihydroxy 2-butanone 4-phosphate synthase / GTP cyclohydrolase II: ribBA (Pla133_50820).
(2) 2,5-Diamino-6-(5-phospho-D-ribosylamino)pyrimidin-4(3H)-one => 5-Amino-6-(5'-phosphoribosylamino)uracil. 2,5-Diamino-6-(5-phospho-D-ribosylamino)pyrimidin-4(3H)-one + H2O <=> 5-Amino-6-(5'-phosphoribosylamino)uracil + Ammonia (R03459, EC 3.5.4.26). Catalysed by diaminohydroxyphosphoribosylaminopyrimidine deaminase / 5-amino-6-(5-phosphoribosylamino)uracil reductase: ribD (Pla133_30630).
(3) 5-Amino-6-(5'-phosphoribosylamino)uracil => 5-Amino-6-(5'-phospho-D-ribitylamino)uracil. 5-Amino-6-(5'-phospho-D-ribitylamino)uracil + NADP+ <=> 5-Amino-6-(5'-phosphoribosylamino)uracil + NADPH + H+ (R03458, EC 1.1.1.193). Catalysed by diaminohydroxyphosphoribosylaminopyrimidine deaminase / 5-amino-6-(5-phosphoribosylamino)uracil reductase: ribD.
(4) 5-Amino-6-(5'-phospho-D-ribitylamino)uracil => 5-Amino-6-(1-D-ribitylamino)uracil. Reaction R07280.
(5) New starting compound: D-Ribulose 5-phosphate => L-3,4-Dihydroxybutan-2-one 4-phosphate. D-Ribulose 5-phosphate <=> L-3,4-Dihydroxybutan-2-one 4-phosphate + Formate (R07281, EC 4.1.99.12). Catalysed by 3,4-dihydroxy 2-butanone 4-phosphate synthase / GTP cyclohydrolase II: ribBA.
(6) 5-Amino-6-(1-D-ribitylamino)uracil + L-3,4-Dihydroxybutan-2-one 4-phosphate => 6,7-Dimethyl-8-(D-ribityl)lumazine. 5-Amino-6-(1-D-ribitylamino)uracil + L-3,4-Dihydroxybutan-2-one 4-phosphate <=> 6,7-Dimethyl-8-(D-ribityl)lumazine + 2 H2O + Orthophosphate (R04457, EC 2.5.1.78). Catalysed by 6,7-dimethyl-8-ribityllumazine synthase: ribH (Pla133_41560).
(7) 6,7-Dimethyl-8-(D-ribityl)lumazine => Riboflavin. 2 6,7-Dimethyl-8-(D-ribityl)lumazine <=> Riboflavin + 5-Amino-6-(1-D-ribitylamino)uracil (R00066, EC 2.5.1.9). Catalysed by riboflavin synthase: ribE (Pla133_39810).
(8) Riboflavin => FMN. ATP + Riboflavin <=> ADP + FMN (R00549, EC 2.7.1.26). Catalysed by riboflavin kinase / FMN adenylyltransferase: ribF (Pla133_47410).
(9) FMN => FAD. ATP + FMN <=> Diphosphate + FAD (R00161, EC 2.7.7.2). Catalysed by riboflavin kinase / FMN adenylyltransferase: ribF.

Further reactions:
* Dimethylallyl diphosphate => Dimethylallyl phosphate. Dimethylallyl diphosphate + H2O <=> Dimethylallyl phosphate + Orthophosphate (R12896, EC 3.6.1.-). Catalysed by ADP-ribose diphosphatase: nudF_1 (Pla133_20130), nudF_2 (Pla133_21120).
